Organism: Asparagus officinalis
Source: MapMan bin assignment (PLAZA 5.0)

Genes assigned to this bin (1):
- evm.TU.AsparagusV1_02.1526.V1.1

MapMan bin: External stimuli response > light > UV-A/blue light > phototropin-mediated photoperception > phototropin signalling factor (RPT2)
Identifier: 26.1.2.2.4
Parent bin: External stimuli response > light > UV-A/blue light > phototropin-mediated photoperception
